MapMan bin: Nucleotide metabolism > pyrimidines > phosphotransfers > plastidial UMP kinase (PUMPKIN)
Species: Beta vulgaris
Database: MapMan bin assignment (PLAZA 5.0)
Identifier: 6.2.3.2
Parent bin: Nucleotide metabolism > pyrimidines > phosphotransfers

Genes assigned to this bin (1):
- EL10Ac2g04111
